Organism: Myroides marinus. Proteins placed by automatic annotation (unreviewed entries).

Sub-pathway: D-glyceraldehyde 3-phosphate and beta-D-fructose 6-phosphate from D-ribose 5-phosphate and D-xylulose 5-phosphate (non-oxidative stage)
Step 2 of 3: transaldolase (EC 2.2.1.2). Genes: tal (AV926_13725, A0A161SCI2)
  D-sedoheptulose 7-phosphate + D-glyceraldehyde 3-phosphate = D-erythrose 4-phosphate + beta-D-fructose 6-phosphate [RHEA:17053]

Pathway: pentose phosphate pathway (carbohydrate degradation) in Myroides marinus.
